D-erythroascorbate biosynthesis in Apiotrichum porosum

Class: Cofactor biosynthesis. Proteins placed by automatic annotation (unreviewed entries).

Other members. Genes: ALO1 (EHS24_001048, A0A427YBN8)
